Organism: Luteimonas wenzhouensis. Proteins placed by automatic annotation (unreviewed entries).

Sub-pathway: phosphatidylethanolamine from CDP-diacylglycerol
Step 2 of 2: phosphatidylserine decarboxylase (EC 4.1.1.65). Genes: psd (FQY79_03755, A0A5C5U418)
  a 1,2-diacyl-sn-glycero-3-phospho-L-serine + H(+) = a 1,2-diacyl-sn-glycero-3-phosphoethanolamine + CO2 [RHEA:20828]

Pathway: phosphatidylethanolamine biosynthesis (phospholipid metabolism) in Luteimonas wenzhouensis.
